A KEGG organism pathway
Organism: Riemerella anatipestifer ATCC 11845 = DSM 15868 (Prokaryotes > Bacteria > Bacteroidota > Riemerella)
Genes are placed on KEGG's reference pathway by orthology. The organism may not use every step.

## Genes
  RA0C_1278: outer membrane efflux protein [K12340]
  RA0C_0571: protein translocase subunit secf, protein translocase subunit secd [K12257]
  RA0C_1794: preprotein translocase, sece subunit [K03073]
  RA0C_1136: protein translocase subunit secy/sec61 alpha [K03076]
  RA0C_1710: protein translocase subunit yajc [K03210]
  RA0C_1016: protein translocase subunit yidc [K03217]
  RA0C_1619: protein translocase subunit seca [K03070; EC 7.4.2.8]
  RA0C_1482: signal recognition particle-docking protein ftsy [K03110]
  RA0C_0483: signal recognition particle subunit ffh/srp54 (srp54) [K03106; EC 3.6.5.4]
  RA0C_1731: twin-arginine translocation protein, tata/e family subunit [K03116]
  RA0C_1732: twin-arginine translocation protein, tata/e family subunit [K03116]

The pathway described above: Bacterial secretion system - Riemerella anatipestifer ATCC 11845 = DSM 15868
KEGG pathway rai03070
Class: Environmental Information Processing > Membrane transport
